Organism: Ananas comosus
Source: MapMan bin assignment (PLAZA 5.0)

Mannan synthase activities (15):
Aco001095, Aco001096, Aco004149, Aco009610, Aco016995, Aco030607, LOC109707877, LOC109709815, LOC109711933, LOC109719303, LOC109720069, LOC109721321, LOC109725760, LOC109727180, LOC109727242

Mannan accessory protein (1):
Aco012178

Galactoglucomannan galactosyltransferase (1):
Aco012320

MapMan bin: Cell wall organisation > hemicellulose > heteromannan > biosynthesis
Identifier: 21.2.3.1
Parent bin: Cell wall organisation > hemicellulose > heteromannan
Child terms with annotated genes: Cell wall organisation > hemicellulose > heteromannan > biosynthesis > mannan synthase activities (15); Cell wall organisation > hemicellulose > heteromannan > biosynthesis > mannan biosynthesis accessory protein (1); Cell wall organisation > hemicellulose > heteromannan > biosynthesis > galactoglucomannan galactosyltransferase (MUCI10) (1)
